Target: Por
Organism: Rattus norvegicus (translated from human by orthology)
Identifier: P00388
Protein name: NADPH--cytochrome P450 reductase

Regulation collected from pathway and interaction resources:
1. Signalling regulators without a cited paper, each activates Por: Creb1, Fos, Fxyd2, Jun, Nfe2l2 [Wang]
2. Sp1 (Transcription factor Sp1) activates (majority of sources) or inhibits Por [ENCODE-proximal, ExTRI, SIGNOR, TRRUST, DoRothEA confidence D; PMID 10864447, 21900384, 8660656]
3. D3ZGG0 induces transcription of Por [DoRothEA-A, ExTRI, HTRI, HTRIdb, TRRUST, DoRothEA confidence A; PMID 21393444, 9224811]
4. Egr1 induces transcription of Por [PAZAR, RegNetwork, TRED, TRRUST, DoRothEA confidence A; PMID 10864447]
5. Esr1 induces transcription of Por [DoRothEA-A, HTRI, HTRIdb, PAZAR, DoRothEA confidence A; PMID 21393444]
6. Smad3 (SMAD family member 3) induces transcription of Por [DoRothEA-A, HOCOMOCO, HTRI, HTRIdb, TRRUST, DoRothEA confidence A; PMID 21393444]
7. Smad4 (SMAD family member 4) induces transcription of Por [DoRothEA-A, ExTRI, HTRI, HTRIdb, NTNU.Curated, TRRUST, DoRothEA confidence A; PMID 21393444]
8. Thra (Thyroid hormone receptor alpha) induces transcription of Por [HTRI, HTRIdb, DoRothEA confidence D; PMID 21393444]
9. Transcription factors without a cited paper, each regulates transcription of Por: Ets1 [PAZAR, RegNetwork, TRED, DoRothEA confidence A]
10. Binding partners, no direction known: Cyp1a2 [HINT, HPRD; PMID 15680923, 9398194]; Cyp2c11 [BioGRID, HINT, HPRD; PMID 19448135, 9398194]; Cyp2c7 [BioGRID, HINT, HPRD; PMID 19448135, 9398194]; Cyp2e1 [BioGRID, HINT, HPRD, Lit-BM-17; PMID 15980100, 15680923, 9398194]; Pgrmc1 [HINT, IntAct; PMID 21081644, 35271311]; Xrcc6 [HPRD, SPIKE; PMID 16169070]